Glycine cleavage in Candidatus Pseudothioglobus singularis PS1

Genome GCF_001281385.1 (Gammaproteobacteria); 5 of 5 orthologous groups present.

- GcvP1, Glycine cleavage system protein P (pyridoxal-binding), N-terminal domain (COG0403; EC 1.4.4.2): W908_RS00570 (WP_053819522.1, 950 aa)
- GcvP2, Glycine cleavage system protein P (pyridoxal-binding), C-terminal domain (COG1003; EC 1.4.4.2): W908_RS00570 (WP_053819522.1, 950 aa)
- GcvT, Glycine cleavage system protein T (aminomethyltransferase) (COG0404; EC 2.1.2.10): W908_RS00470 (WP_053819504.1, 804 aa), W908_RS00560 (WP_053819521.1, 374 aa), W908_RS00625 (WP_053819529.1, 1012 aa), W908_RS00950 (WP_053819584.1, 805 aa), W908_RS03685 (WP_053819980.1, 371 aa), W908_RS04045 (WP_053820032.1, 822 aa), W908_RS05540 (WP_053820281.1, 811 aa), W908_RS05555 (WP_053820284.1, 987 aa), W908_RS05605 (WP_053820292.1, 766 aa), W908_RS07465 (WP_053820591.1, 841 aa), W908_RS08450 (WP_053820730.1, 379 aa)
- GcvH, Glycine cleavage system protein H (lipoate-binding) (COG0509): W908_RS00565 (WP_020023625.1, 123 aa)
- Lpd, Dihydrolipoyl dehydrogenase (COG1249; EC 1.8.1.4): W908_RS00015 (WP_082344987.1, 691 aa), W908_RS07415 (WP_053820583.1, 468 aa)
